One subsystem of AGORA2 Lactobacillus jensenii 269 3, a genome-scale metabolic model of Lactobacillus jensenii 269 3, version 2.01: 4 reactions.
Reactions are grouped by the subsystem they have in other AGORA2 strains.

- L-Glutamate 1-semialdehyde <=> 5-Amino-4-oxopentanoate in the cytoplasm. glutamate-1-semialdehyde aminotransferase (EC 5.4.3.8), no gene assigned. MetaNetX MNXR2422.
- 2 5-Amino-4-oxopentanoate => 2 Water + proton + Porphobilinogen in the cytoplasm. Porphobilinogen Synthase (EC 4.2.1.24), no gene assigned. Rhea 24067; KEGG R00036; MetaNetX MNXR103095.
- Water + 4 Porphobilinogen => Hydroxymethylbilane + 4 Ammonium in the cytoplasm. Hydroxymethylbilane Synthase (EC 2.5.1.61, 4.3.1.8), no gene assigned. Rhea 13188; KEGG R00084; MetaNetX MNXR100658.
- Hydroxymethylbilane => Water + Uroporphyrinogen III in the cytoplasm. Uroporphyrinogen-Iii Synthase (EC 4.2.1.75), no gene assigned. KEGG R03165; MetaNetX MNXR105139.

Subsystem: Heme synthesis